Organism: Rubellimicrobium mesophilum DSM 19309. Proteins placed by automatic annotation (unreviewed entries).

Sub-pathway: L-alanine and anthranilate from L-kynurenine
Step 1 of 1: kynureninase (EC 3.7.1.3). Genes: kynU (Rumeso_01250, A0A017HSM2)
  L-kynurenine + H2O = anthranilate + L-alanine + H(+) [RHEA:16813]
  3-hydroxy-L-kynurenine + H2O = 3-hydroxyanthranilate + L-alanine + H(+) [RHEA:25143]

Pathway: L-kynurenine degradation (amino-acid degradation) in Rubellimicrobium mesophilum DSM 19309.
